Organism: Helicobacter bilis ATCC 43879
Category: Metabolite Pathway / Metabolic
Propagated by homology from SMP0002057

Description
This pathway demonstrates the biosynthesis of tetrahydromonapterin in E.coli. However, it is still unclear about biological role of tetrahydromonapterin. GTP cyclohydrolase 1 generates formic acid and 7,8-dihydroneopterin 3'-triphosphate with cofactor GTP and water. 7,8-dihydroneopterin 3'-triphosphate is converted to dihydromonapterin-triphosphate by d-erythro-7,8-dihydroneopterin triphosphate epimerase (folX). Later, dihydromonapterin-triphosphate is hydroxylated to dihydromethysticin, and eventually form tetrahydromonapterin via dihydromonapterin reductase (folM) with cofactor NADPH.

Genes in the diagram
folE, HRAG_02054, HRAG_01458

Compounds and other labels in the diagram
7,8-dihydroneopterin 3'-triphosphate; Dihydromethysticin; Dihydromonapterin-triphosphate; Formic acid; Guanosine triphosphate; Hydrogen Ion; NADP; NADPH; Phosphate; Tetrahydromonapterin; Water

Pathway: Tetrahydromonapterin Biosynthesis (SMP0471589)